Organism: Poseidonibacter parvus LPB0137, genome GCF_001956695.1 (Campylobacterota); 8 of 10 orthologous groups of one pathway present.

- ThrA, Homoserine dehydrogenase (COG0460; EC 1.1.1.3): LPB137_RS00450 (WP_076082902.1, 420 aa)
- MetC, Cystathionine gamma-synthase (COG0626; EC 2.5.1.48): LPB137_RS03870 (WP_076084615.1, 498 aa), LPB137_RS03875 (WP_076084617.1, 383 aa)
- MET2, Homoserine O-acetyltransferase (COG2021; EC 2.3.1.31): LPB137_RS06665 (WP_076086076.1, 368 aa)
- MET17, O-acetylhomoserine sulfhydrylase (COG2873; EC 2.5.1.49): LPB137_RS13920 (WP_076089106.1, 422 aa)
- MetE, Methionine synthase II (cobalamin-independent) (COG0620; EC 2.1.1.14): LPB137_RS02065 (WP_076083741.1, 756 aa)
- MetH1, Methionine synthase I (cobalamin-dependent), methyltransferase domain (COG0646; EC 2.1.1.13): LPB137_RS00865 (WP_076083121.1, 1158 aa)
- MetH2, Methionine synthase I, cobalamin-binding domain (COG1410; EC 2.1.1.13): LPB137_RS00865 (WP_076083121.1, 1158 aa)
- MetK, S-adenosylmethionine synthetase (COG0192; EC 2.5.1.6): LPB137_RS03105 (WP_228144688.1, 402 aa)
Not found in this genome: MetA (COG1897), MetK2 (COG1812)

Pathway or system: Methionine biosynthesis.
